EMBL GEMs Defluviitalea phaphyphila Alg1: Citric Acid Cycle
Organism: Defluviitalea phaphyphila Alg1
11 reactions and 6 genes.
The model file names no subsystems; reactions are grouped by the subsystem or pathway that their identifiers have in BiGG, VMH, KEGG or MetaCyc, so a group may be only a fragment of its pathway.

1. Oxoglutarate dehydrogenase (dihydrolipoamide S-succinyltransferase) (AKGDb), EC 2.3.1.61
   CoA + S Succinyldihydrolipoamide → Succinyl-CoA + Dihydrolipoamide  (cytosol)

2. Succinyl-CoA synthetase (ADP-forming) (SUCOAS), EC 6.2.1.5
   ATP + CoA + Succinate ⇌ ADP + Phosphate + Succinyl-CoA  (cytosol)

3. Fumarase (FUM), EC 4.2.1.2
   Fumarate + H2O ⇌ L-Malate  (cytosol)
   Genes: WP_058485836.1 and WP_058485837.1

4. Malate dehydrogenase (MDH), EC 1.1.1.37
   L-Malate + NAD+ ⇌ H+ + NADH + Oxaloacetate  (cytosol)
   Genes: WP_058486788.1

5. Citrate synthase (CS), EC 2.3.3.3
   Acetyl-CoA + H2O + Oxaloacetate → Citrate + CoA + H+  (cytosol)
   Genes: WP_058486252.1 or WP_058486662.1

6. Aconitase (ACONT), EC 4.2.1.3
   Citrate ⇌ Isocitrate  (cytosol)
   Genes: WP_058486253.1

7. Aconitase (half-reaction B, Isocitrate hydro-lyase) (ACONTb), EC 4.2.1.3
   Cis-Aconitate + H2O ⇌ Isocitrate  (cytosol)
   Genes: WP_058486253.1

8. Isocitrate dehydrogenase (NADP) (ICDHyr), EC 1.1.1.42
   Isocitrate + NADP+ ⇌ 2-Oxoglutarate + CO2 + NADPH  (cytosol)

9. 2 oxoglutarate decarboxylase (OXGDC), EC 4.1.1.71
   2-Oxoglutarate + H+ → CO2 + Succinic semialdehyde  (cytosol)

10. Aconitase (half-reaction A, Citrate hydro-lyase) (ACONTa), EC 4.2.1.3
   Citrate ⇌ Cis-Aconitate + H2O  (cytosol)
   Genes: WP_058486253.1

11. Citrate lyase (CITL), EC 4.1.3.6
   Citrate → Acetate + Oxaloacetate  (cytosol)